One subsystem of EMBL GEMs Acinetobacter gerneri DSM 14967 CIP 107464, a genome-scale metabolic model of Acinetobacter gerneri DSM 14967 CIP 107464: 4 reactions and 4 genes.
The model file names no subsystems; reactions are grouped by the subsystem or pathway that their identifiers have in BiGG, VMH, KEGG or MetaCyc, so a group may be only a fragment of its pathway.

reaction | equation | compartment | EC | gene rule | PMID
R R  butanediol dehydrogenase | NAD+ + R R 2 3 Butanediol <=> H+ + NADH + R Acetoin | cytosol | 1.1.1.4 | F960_RS04495 [WP_004858973_1] | -
Acetoin dehydrogenase | NAD+ + R Acetoin => H+ + NADH + Diacetyl | cytosol | 1.1.1.303 | F960_RS04490 [WP_004858970_1] | -
Acetoin dehydrogenase | NADP+ + R Acetoin => H+ + NADPH + Diacetyl | cytosol | - | F960_RS04490 [WP_004858970_1] | -
HCO3 equilibration reaction | CO2 + H2O <=> H+ + Bicarbonate | cytosol | 4.2.1.1 | F960_RS01985 [WP_004856767_1] or F960_RS02955 [WP_004857289_1] (can also be spontaneous) | -

Subsystem: Butanoate metabolism